Solute transport > channels > VIC superfamily > cyclic nucleotide-gated cation channel (CNGC)
Salvia bowleyana, MapMan bin assignment (PLAZA 5.0)

Identifier: 24.3.2.4
Parent bin: Solute transport > channels > VIC superfamily

Genes assigned to this bin (20):
- SalBow1G0934
- SalBow1G1307
- SalBow1G2086
- SalBow1G5626
- SalBow1G6273
- SalBow2G1417
- SalBow3G0895
- SalBow3G1444
- SalBow4G0127
- SalBow4G0384
- SalBow4G2993
- SalBow5G0077
- SalBow5G2144
- SalBow6G0494
- SalBow6G6912
- SalBow8G0505
- SalBow8G1357
- SalBow8G2125
- SalBow8G4480
- SalBow8G4936
